Psychrobacter_glaciei_A18_bc62_testmultiplegenomes (TheMEMOLab/SalmonMicrobialGenomeAtlas_SMGA): genome-scale metabolic model of Psychrobacter glaciei
File Psychrobacter_glaciei_A18_bc62_testmultiplegenomes.mat in the GitHub repository TheMEMOLab/SalmonMicrobialGenomeAtlas_SMGA.
Created by DEMETER, Molecular Systems Physiology group

The model has 1097 reactions, 1027 metabolites and 818 genes. Metabolites by compartment: cytosol 948, extracellular space 79.

Subsystems (reactions, genes):
- Glycerophospholipid metabolism: 151, 24
- Transport, extracellular: 93, 96
- Fatty acid synthesis: 91, 30
- Exchange/demand reaction: 86, 114
- Nucleotide interconversion: 58, 34
- Cell wall biosynthesis: 32, 26
- Lipopolysaccharide biosynthesis: 30, 12
- Valine, leucine, and isoleucine metabolism: 28, 34
- Arginine and proline metabolism: 25, 31
- Glycine, serine, alanine, and threonine metabolism: 23, 27
- Folate metabolism: 22, 20
- Glycolysis/gluconeogenesis: 21, 33
- NAD metabolism: 20, 21
- Pyruvate metabolism: 19, 30
- Ubiquinone and other terpenoid-quinone biosynthesis: 19, 7
- Methionine and cysteine metabolism: 18, 21
- Peptide metabolism: 18, 5
- Reactions with no subsystem: 18, 44
- Citric acid cycle: 17, 20
- Histidine metabolism: 15, 20
- Fatty acid oxidation: 14, 10
- Purine synthesis: 14, 14
- Phenylalanine metabolism: 13, 17
- Vitamin B12 metabolism: 12, 6
- Lysine metabolism: 12, 11
- Terpenoid backbone biosynthesis: 12, 7
- Glutamate metabolism: 11, 20
- Vitamin B2 metabolism: 11, 12
- Vitamin B6 metabolism: 10, 6
- CoA synthesis: 10, 6
- Pentose phosphate pathway: 10, 9
- Propanoate metabolism: 9, 18
- Tryptophan metabolism: 9, 14
- Pyrimidine catabolism: 8, 6
- Tyrosine metabolism: 8, 13
- Butanoate metabolism: 8, 17
- Glutathione metabolism: 8, 10
- Thiamine metabolism: 8, 5
- Pyrimidine synthesis: 8, 11
- Heme synthesis: 8, 8
- Aminosugar metabolism: 7, 8
- Urea cycle: 6, 9
- Alanine and aspartate metabolism: 6, 11
- Biotin metabolism: 6, 9
- Purine catabolism: 5, 7
- Glyoxylate and dicarboxylate metabolism: 5, 13
- Beta-alanine metabolism: 4, 6
- Nucleotide salvage pathway: 4, 3
- Sulfur metabolism: 4, 5
- Benzoate degradation: 3, 4
- Cholesterol metabolism: 3, 3
- Inositol phosphate metabolism: 3, 1
- ROS detoxification: 3, 6
- Unassigned: 3, 3
- Aminobenzoate degradation: 2, 3
- Pentose and glucuronate interconversions: 2, 3
- Methane metabolism: 2, 1
- Fructose and mannose metabolism: 2, 3
- Nucleotide sugar metabolism: 2, 0
- Galactose metabolism: 2, 2
- Tetrahydrobiopterin metabolism: 2, 3
- Nitrogen metabolism: 2, 1
- Others: 2, 4
- Selenoamino acid metabolism: 2, 2
- Caprolactam degradation: 1, 1
- Miscellaneous: 1, 1
- Inorganic ion metabolism: 1, 1
- Geraniol degradation: 1, 1
- Biosynthesis of siderophore group nonribosomal peptides: 1, 2
- Oxidative phosphorylation: 1, 1
- Lipoate metabolism: 1, 1
- CoA catabolism: 1, 1